Pathway: beta-Lactam resistance - Leptotrichia alba
KEGG pathway lala01501
Organism: Leptotrichia alba (Prokaryotes > Bacteria > Fusobacteriota > Leptotrichia)
Genes are placed on KEGG's reference pathway by orthology. The organism may not use every step.
Only part of this genome's gene assignments is listed here.
Class: Human Diseases > Drug resistance: antimicrobial

Interactions and regulation (reference wiring, genes placed by orthology):
Key: -> activation, -| inhibition, => induced expression, =| repressed expression, --- binding, -+- dissociation, ..> indirect effect, -/- lost interaction, ... state change.
beta-Lactam antibiotics -| mrdA
beta-Lactam antibiotics -> AB8B28_11820 [oppA] (indirect effect)

Genes:
mrdA (AB8B28_01385): penicillin-binding protein 2 [K05515; EC 3.4.16.4]
AB8B28_11820: ABC transporter substrate-binding protein [K15580]
